Organism: Anthoceros agrestis
Source: MapMan bin assignment (PLAZA 5.0)

Genes assigned to this bin (1):
- AagrBONN_evm.TU.Sc2ySwM_344.4133

MapMan bin: Vesicle trafficking > Golgi-ER retrograde trafficking > protein cargo receptor activities > cargo receptor (ERV-B)
Identifier: 22.2.2.2
Parent bin: Vesicle trafficking > Golgi-ER retrograde trafficking > protein cargo receptor activities
